5-phospho-alpha-D-ribose 1-diphosphate biosynthesis in Sphingomonas taxi

Class: Metabolic intermediate biosynthesis. Proteins placed by automatic annotation (unreviewed entries).

Sub-pathway: 5-phospho-alpha-D-ribose 1-diphosphate from D-ribose 5-phosphate (route I)
Step 1 of 1: ribose-phosphate diphosphokinase (EC 2.7.6.1). Genes: prs (MC45_13575, A0A097EI36)
  D-ribose 5-phosphate + ATP = 5-phospho-alpha-D-ribose 1-diphosphate + AMP + H(+) [RHEA:15609]
